Pathway: beta-Alanine metabolism - Pseudomonas cichorii
KEGG pathway pci00410
Organism: Pseudomonas cichorii (Prokaryotes > Bacteria > other Gammaproteobacteria > Pseudomonas)
Genes are placed on KEGG's reference pathway by orthology. The organism may not use every step.
Only part of this genome's gene assignments is listed here.
Class: Metabolism > Metabolism of other amino acids

Reactions
- 3-Oxopropanoate => Acetyl-CoA. 3-Oxopropanoate + CoA + NAD+ <=> Acetyl-CoA + CO2 + NADH + H+ (R00705, EC 1.2.1.18, 1.2.1.27). Catalysed by malonate-semialdehyde dehydrogenase (acetylating) / methylmalonate-semialdehyde dehydrogenase: PCH70_06670, PCH70_17470.
- 3-Oxopropanoate => Acetyl-CoA. 3-Oxopropanoate + CoA + NADP+ <=> Acetyl-CoA + CO2 + NADPH + H+ (R00706, EC 1.2.1.18). Catalysed by malonate-semialdehyde dehydrogenase (acetylating) / methylmalonate-semialdehyde dehydrogenase: PCH70_06670, PCH70_17470.
- beta-Alanine <=> 3-Oxopropanoate. beta-Alanine + 2-Oxoglutarate <=> 3-Oxopropanoate + L-Glutamate (R00908, EC 2.6.1.19). Catalysed by 4-aminobutyrate aminotransferase / (S)-3-amino-2-methylpropionate transaminase / 5-aminovalerate transaminase: PCH70_02790.
- 3-Aminopropanal => beta-Alanine. 3-Aminopropanal + NAD+ + H2O <=> beta-Alanine + NADH + H+ (R00904, EC 1.2.1.3). Catalysed by aldehyde dehydrogenase (NAD+): PCH70_14200, PCH70_49560.
- 4-Aminobutyraldehyde => 4-Aminobutanoate. 4-Aminobutyraldehyde + NAD+ + H2O <=> 4-Aminobutanoate + NADH + H+ (R02549, EC 1.2.1.3). Catalysed by aldehyde dehydrogenase (NAD+): PCH70_14200, PCH70_49560.
